Organism: Emergomyces pasteurianus Ep9510. Proteins placed by automatic annotation (unreviewed entries).

Sub-pathway: thiamine phosphate from 4-amino-2-methyl-5-diphosphomethylpyrimidine and 4-methyl-5-(2-phosphoethyl)-thiazole
Step 1 of 1: thiamine phosphate synthase (EC 2.5.1.3); hydroxyethylthiazole kinase (EC 2.7.1.50). Genes: AJ78_07482 (A0A1J9P6T7)
  2-(2-carboxy-4-methylthiazol-5-yl)ethyl phosphate + 4-amino-2-methyl-5-(diphosphooxymethyl)pyrimidine + 2 H(+) = thiamine phosphate + CO2 + diphosphate [RHEA:47848]
  2-[(2R,5Z)-2-carboxy-4-methylthiazol-5(2H)-ylidene]ethyl phosphate + 4-amino-2-methyl-5-(diphosphooxymethyl)pyrimidine + 2 H(+) = thiamine phosphate + CO2 + diphosphate [RHEA:47844]
  4-methyl-5-(2-phosphooxyethyl)-thiazole + 4-amino-2-methyl-5-(diphosphooxymethyl)pyrimidine + H(+) = thiamine phosphate + diphosphate [RHEA:22328]
  5-(2-hydroxyethyl)-4-methylthiazole + ATP = 4-methyl-5-(2-phosphooxyethyl)-thiazole + ADP + H(+) [RHEA:24212]

Not placed at a step:
Member. Genes: AJ78_04391 (A0A1J9PHG4)
  N(6)-(pyridoxal phosphate)-L-lysyl-[4-amino-5-hydroxymethyl-2-methylpyrimidine phosphate synthase] + L-histidyl-[4-amino-5-hydroxymethyl-2-methylpyrimidine phosphate synthase] + 2 Fe(3+) + 4 H2O = L-lysyl-[4-amino-5-hydroxymethyl-2-methylpyrimidine phosphate synthase] + (2S)-2-amino-5-hydroxy-4-oxopentanoyl-[4-amino-5-hydroxymethyl-2-methylpyrimidine phosphate synthase] + 4-amino-2-methyl-5-(phosphooxymethyl)pyrimidine + 3-oxopropanoate + 2 Fe(2+) + 2 H(+) [RHEA:65756]
Other members. Genes: AJ78_08971 (A0A1J9P013)

Pathway: thiamine diphosphate biosynthesis (cofactor biosynthesis) in Emergomyces pasteurianus Ep9510.
